Pathway: Phenylalanine, tyrosine and tryptophan biosynthesis - Pedobacter heparinus
KEGG pathway phe00400
Organism: Pedobacter heparinus (Prokaryotes > Bacteria > Bacteroidota > Pedobacter)
Genes are placed on KEGG's reference pathway by orthology. The organism may not use every step.
Class: Metabolism > Amino acid metabolism

[Tryptophan biosynthesis, chorismate => tryptophan (module M00023, complete in this genome)]
1. Chorismate => Anthranilate. Chorismate + Ammonia <=> Anthranilate + Pyruvate + H2O (R00985, EC 4.1.3.27). Catalysed by anthranilate synthase component I: Phep_4170; anthranilate synthase component II: Phep_4169. Alternatively: Chorismate + L-Glutamine <=> Anthranilate + Pyruvate + L-Glutamate (R00986, EC 4.1.3.27). Catalysed by anthranilate synthase component I: Phep_4170; anthranilate synthase component II: Phep_4169.
2. Anthranilate <=> N-(5-Phospho-D-ribosyl)anthranilate. N-(5-Phospho-D-ribosyl)anthranilate + Diphosphate <=> Anthranilate + 5-Phospho-alpha-D-ribose 1-diphosphate (R01073, EC 2.4.2.18). Catalysed by anthranilate phosphoribosyltransferase: Phep_3026.
3. N-(5-Phospho-D-ribosyl)anthranilate <=> 1-(2-Carboxyphenylamino)-1-deoxy-D-ribulose 5-phosphate (R03509, EC 5.3.1.24). Catalysed by phosphoribosylanthranilate isomerase: Phep_3025.
4. 1-(2-Carboxyphenylamino)-1-deoxy-D-ribulose 5-phosphate <=> Indoleglycerol phosphate. 1-(2-Carboxyphenylamino)-1-deoxy-D-ribulose 5-phosphate <=> Indoleglycerol phosphate + CO2 + H2O (R03508, EC 4.1.1.48). Catalysed by indole-3-glycerol phosphate synthase: Phep_4168.
5. Indoleglycerol phosphate <=> L-Tryptophan. L-Serine + Indoleglycerol phosphate <=> L-Tryptophan + D-Glyceraldehyde 3-phosphate + H2O (R02722, EC 4.2.1.20). Catalysed by tryptophan synthase alpha chain: Phep_3023; tryptophan synthase beta chain: Phep_3024.

[Shikimate pathway, phosphoenolpyruvate + erythrose-4P => chorismate (module M00022, partly present)]
1. Phosphoenolpyruvate + D-Erythrose 4-phosphate => 2-Dehydro-3-deoxy-D-arabino-heptonate 7-phosphate. Reaction R01826. No gene is listed for this step.
2. 2-Dehydro-3-deoxy-D-arabino-heptonate 7-phosphate => 3-Dehydroquinate. 2-Dehydro-3-deoxy-D-arabino-heptonate 7-phosphate <=> 3-Dehydroquinate + Orthophosphate (R03083, EC 4.2.3.4). Catalysed by 3-dehydroquinate synthase: Phep_0428, Phep_1514.
3. 3-Dehydroquinate <=> 3-Dehydroshikimate. 3-Dehydroquinate <=> 3-Dehydroshikimate + H2O (R03084, EC 4.2.1.10). Catalysed by 3-dehydroquinate dehydratase II: Phep_2174.
4. 3-Dehydroshikimate <=> Shikimate. Reaction R02413. No gene is listed for this step.
5. Shikimate => Shikimate 3-phosphate. ATP + Shikimate <=> ADP + Shikimate 3-phosphate (R02412, EC 2.7.1.71). Catalysed by shikimate kinase: Phep_3659.
6. Shikimate 3-phosphate <=> 5-O-(1-Carboxyvinyl)-3-phosphoshikimate. Phosphoenolpyruvate + Shikimate 3-phosphate <=> Orthophosphate + 5-O-(1-Carboxyvinyl)-3-phosphoshikimate (R03460, EC 2.5.1.19). Catalysed by 3-phosphoshikimate 1-carboxyvinyltransferase: Phep_1511.
7. 5-O-(1-Carboxyvinyl)-3-phosphoshikimate => Chorismate. 5-O-(1-Carboxyvinyl)-3-phosphoshikimate <=> Chorismate + Orthophosphate (R01714, EC 4.2.3.5). Catalysed by chorismate synthase: Phep_1510.

[Phenylalanine biosynthesis, chorismate => phenylpyruvate => phenylalanine (module M00024, partly present)]
1. Chorismate <=> Prephenate (R01715, EC 5.4.99.5). Catalysed by chorismate mutase: Phep_1512.
2. Prephenate => Phenylpyruvate. Prephenate <=> Phenylpyruvate + H2O + CO2 (R01373, EC 4.2.1.51). Catalysed by prephenate dehydratase: Phep_1513.
3. Phenylpyruvate <=> L-Phenylalanine. L-Phenylalanine + 2-Oxoglutarate <=> Phenylpyruvate + L-Glutamate (R00694, EC 2.6.1.1, 2.6.1.9). Catalysed by aspartate aminotransferase: Phep_1507, Phep_2569; histidinol-phosphate aminotransferase: Phep_3193.

[Tyrosine biosynthesis, chorismate => HPP => tyrosine (module M00025, partly present)]
1. Chorismate <=> Prephenate. Reaction R01715 (Phep_1512), as in step 1 of module M00024.
2. Prephenate <=> 3-(4-Hydroxyphenyl)pyruvate. Prephenate + NAD+ <=> 3-(4-Hydroxyphenyl)pyruvate + CO2 + NADH + H+ (R01728, EC 1.3.1.12). Catalysed by prephenate dehydrogenase: Phep_3793.
3. 3-(4-Hydroxyphenyl)pyruvate <=> L-Tyrosine. L-Tyrosine + 2-Oxoglutarate <=> 3-(4-Hydroxyphenyl)pyruvate + L-Glutamate (R00734, EC 2.6.1.1, 2.6.1.9). Catalysed by aspartate aminotransferase: Phep_1507, Phep_2569; histidinol-phosphate aminotransferase: Phep_3193.

[Further reactions]
* L-Arogenate => L-Phenylalanine. L-Arogenate <=> L-Phenylalanine + H2O + CO2 (R00691, EC 4.2.1.51). Catalysed by prephenate dehydratase: Phep_1513.
* Indoleglycerol phosphate <=> Indole. Indoleglycerol phosphate <=> Indole + D-Glyceraldehyde 3-phosphate (R02340, EC 4.2.1.20). Catalysed by tryptophan synthase alpha chain: Phep_3023; tryptophan synthase beta chain: Phep_3024.
* Indole => L-Tryptophan. L-Serine + Indole <=> L-Tryptophan + H2O (R00674, EC 4.2.1.20). Catalysed by tryptophan synthase alpha chain: Phep_3023; tryptophan synthase beta chain: Phep_3024.
* L-Phenylalanine => L-Tyrosine. Tetrahydrobiopterin + L-Phenylalanine + Oxygen <=> Dihydrobiopterin + L-Tyrosine + H2O (R01795, EC 1.14.16.1). Catalysed by phenylalanine-4-hydroxylase: Phep_3273.

[Compounds on the reference map, across all species]
Phosphoenolpyruvate; L-Tryptophan; L-Phenylalanine; L-Tyrosine; Anthranilate; 5-Phospho-alpha-D-ribose 1-diphosphate; Phenylpyruvate; 3,4-Dihydroxybenzoate; Chorismate; Prephenate; D-Erythrose 4-phosphate; Quinate; D-Fructose 1,6-bisphosphate; L-Aspartate 4-semialdehyde; Indole; Shikimate; 3-Hydroxybenzoate; L-Arogenate; 3-Dehydroquinate; D-Fructose 1-phosphate; 3-(4-Hydroxyphenyl)pyruvate; 5-O-(1-Carboxyvinyl)-3-phosphoshikimate; 1-(2-Carboxyphenylamino)-1-deoxy-D-ribulose 5-phosphate; 3-Dehydroshikimate; Shikimate 3-phosphate; Indoleglycerol phosphate; N-(5-Phospho-D-ribosyl)anthranilate; 2-Dehydro-3-deoxy-D-arabino-heptonate 7-phosphate; 6-Deoxy-5-ketofructose 1-phosphate; 2-Amino-3,7-dideoxy-D-threo-hept-6-ulosonic acid; L-Homophenylalanine; 2-Oxo-4-phenylbutyric acid; 2-Benzylmalic acid; 3-Benzylmalic acid; (4R,5R)-4,5-Dihydroxycyclohexa-1(6),2-diene-1-carboxylate

[Modules complete in this genome]
* Tryptophan biosynthesis, chorismate => tryptophan (M00023)

[Related pathways]
* Glycolysis / Gluconeogenesis; Pentose phosphate pathway; Ubiquinone and other terpenoid-quinone biosynthesis; Tyrosine metabolism; Phenylalanine metabolism; Benzoate degradation; Tryptophan metabolism; Carbon fixation by Calvin cycle; Folate biosynthesis
